# Cell wall organisation > pectin > rhamnogalacturonan II > biosynthesis

Organism: Phyllostachys edulis
Source: MapMan bin assignment (PLAZA 5.0)

Cell wall organisation > pectin > rhamnogalacturonan II > biosynthesis > 1,3-alpha-D-xylosyltransferase (2):
- PH02Gene36040
- PH02Gene16113

Cell wall organisation > pectin > rhamnogalacturonan II > biosynthesis > 2-keto-3-deoxymanno-octulosonic acid (KDO) biosynthesis (7):
PH02Gene30972, PH02Gene04272, PH02Gene51337, PH02Gene02107, PH02Gene37732, PH02Gene01376, PH02Gene40412

Identifier: 21.3.3.1
Parent bin: Cell wall organisation > pectin > rhamnogalacturonan II
Child terms with annotated genes: Cell wall organisation > pectin > rhamnogalacturonan II > biosynthesis > 1,3-alpha-D-xylosyltransferase (2); Cell wall organisation > pectin > rhamnogalacturonan II > biosynthesis > 2-keto-3-deoxymanno-octulosonic acid (KDO) biosynthesis (7)
